L-histidine degradation into L-glutamate in Flavobacterium suncheonense GH29-5 = DSM 17707

Class: Amino-acid degradation. Proteins placed by automatic annotation (unreviewed entries).

Sub-pathway: N-formimidoyl-L-glutamate from L-histidine
Step 1 of 3: histidine ammonia-lyase (EC 4.3.1.3). Genes: Q764_04785 (A0A0A2MNQ7)
  L-histidine = trans-urocanate + NH4(+) [RHEA:21232]
Step 2 of 3: urocanate hydratase (EC 4.2.1.49). Genes: Q764_10670 (A0A0A2M9B8)
  4-imidazolone-5-propanoate = trans-urocanate + H2O [RHEA:13101]
Step 3 of 3: imidazolonepropionase (EC 3.5.2.7). Genes: hutI (Q764_04650, A0A0A2MC98)
  4-imidazolone-5-propanoate + H2O = N-formimidoyl-L-glutamate [RHEA:23660]
